Glycerophospholipid metabolism in Catellicoccus marimammalium M35/04/3

Class: Membrane lipid metabolism. Proteins placed by automatic annotation (unreviewed entries).

Member: glycerol-3-phosphate dehydrogenase [NAD(P)(+)] (EC 1.1.1.94); glycerol-3-phosphate dehydrogenase (NAD(+)) (EC 1.1.1.8). Genes: gpsA (C683_0570, K8Z880)
  sn-glycerol 3-phosphate + NAD(+) = dihydroxyacetone phosphate + NADH + H(+) [RHEA:11092]
  sn-glycerol 3-phosphate + NADP(+) = dihydroxyacetone phosphate + NADPH + H(+) [RHEA:11096]
